Malonyl-CoA biosynthesis in Pseudaminobacter salicylatoxidans

Class: Lipid metabolism. Proteins placed by automatic annotation (unreviewed entries).

Sub-pathway: malonyl-CoA from acetyl-CoA
Step 1 of 1: biotin carboxylase (EC 6.3.4.14). Genes: C7441_11599 (A0A316BYH6)
  N(6)-biotinyl-L-lysyl-[protein] + hydrogencarbonate + ATP = N(6)-carboxybiotinyl-L-lysyl-[protein] + ADP + phosphate + H(+) [RHEA:13501]
Step 1 of 1: acetyl-CoA carboxytransferase (EC 2.1.3.15). Genes: accD (C7441_113135, A0A316CL25), accA (C7441_104121, A0A316CRM6)
  N(6)-carboxybiotinyl-L-lysyl-[protein] + acetyl-CoA = N(6)-biotinyl-L-lysyl-[protein] + malonyl-CoA [RHEA:54728]
